One subsystem of AGORA2 Lysinibacillus fusiformis ZC1, a genome-scale metabolic model of Lysinibacillus fusiformis ZC1, version 2.01: 9 reactions and 25 genes.
Reactions are grouped by the subsystem they have in other AGORA2 strains.

1. Aminobutyraldehyde Dehydrogenase, EC 1.2.1.-, 1.2.1.19, 1.2.1.3
   4-Aminobutanal + H2O + NAD+ => 4-Aminobutanoate + 2 H+ + NADH  (cytoplasm)
   Genes: WP_004231438.1 or WP_004229708.1 or WP_004233561.1 or BFZC1_RS21920 or WP_004229596.1 or BFZC1_RS16950 or BFZC1_RS21935 or BFZC1_RS12300 or BFZC1_RS00730 or WP_004224560.1 or WP_004233565.1 or BFZC1_RS01695 or WP_004224956.1

2. 4-Aminobutyraldehyde:nad[c]+ oxidoreductase, EC 1.2.1.3
   4-Aminobutanal + H2O + NADP+ <=> 4-Aminobutanoate + 2 H+ + NADPH  (cytoplasm)
   Genes: BFZC1_RS21935 or BFZC1_RS12300 or BFZC1_RS00730 or WP_004224560.1 or WP_004233565.1 or WP_004229596.1 or BFZC1_RS16950 or WP_004233561.1 or WP_004229708.1 or BFZC1_RS21920 or WP_004231438.1

3. Aspartate 1-Decarboxylase, EC 4.1.1.11, 4.1.1.15
   L-aspartate + H+ => beta-alanine + CO2  (cytoplasm)
   Genes: 714961.3.4144.peg

4. B-alanine-pyruvate aminotransferase, EC 2.6.1.18
   beta-alanine + Pyruvate <=> L-alanine + 3-oxopropanoate  (cytoplasm)
   Genes: WP_004226078.1

5. beta-Alanyl-N(pai)-methyl-L-histidine hydrolase
   Anserine + H2O <=> 3-Methylhistidine + beta-alanine  (cytoplasm)
   Genes: WP_036218708.1

6. N-(D-1-carboxyethyl)-beta-alanine:NAD+ oxidoreductase(beta-alanine-forming)
   beta-Alanopine + H2O + NAD+ <=> beta-alanine + H+ + NADH + Pyruvate  (cytoplasm)
   Genes: BFZC1_RS02415 or WP_004230222.1 or BFZC1_RS13625

7. N-Acetyl-beta-alanine amidohydrolase
   H2O + N-Acetyl-beta-alanine <=> Acetate + beta-alanine  (cytoplasm)
   Genes: WP_004229311.1 or BFZC1_RS11685

8. beta-Alanyl-CoA cmmonia-lyase
   beta-Alanyl-CoA <=> H+ + Ammonium + acryloyl-CoA(4-)  (cytoplasm)
   Genes: BFZC1_RS16795 or WP_004233107.1 or BFZC1_RS20975 or WP_004231367.1

9. Beta-Aminopropion Aldehyde:NAD+ Oxidoreductase
   beta-Aminopropion aldehyde + H2O + NAD+ => beta-alanine + 2 H+ + NADH  (cytoplasm)
   Genes: BFZC1_RS16950 or WP_004229596.1 or WP_004233565.1 or BFZC1_RS00730 or WP_004224560.1 or BFZC1_RS12300 or BFZC1_RS21935 or WP_004231438.1 or BFZC1_RS21920 or WP_004229708.1 or WP_004233561.1

Subsystem: Beta-alanine metabolism